A KEGG organism pathway
Organism: Pseudarthrobacter quantipunctorum (Prokaryotes > Bacteria > Actinomycetota > Pseudarthrobacter)
Derived from the reference map by orthology, which does not show that the pathway is active here.
Only part of this genome's gene assignments is listed here.

## Genes
- ribA (WHH00_10565): GTP cyclohydrolase II [K01497; EC 3.5.4.25]
- WHH00_19135: polysaccharide lyase family 1 protein [K01728; EC 4.2.2.2]
- WHH00_13015: ABC transporter substrate-binding protein [K01999]
- WHH00_06165: ABC transporter ATP-binding protein [K02031]
- secA (WHH00_06240): preprotein translocase subunit SecA [K03070; EC 7.4.2.8]
- secE (WHH00_04895): preprotein translocase subunit SecE [K03073]
- secG (WHH00_09625): preprotein translocase subunit SecG [K03075]
- secY (WHH00_05090): preprotein translocase subunit SecY [K03076]
- ffh (WHH00_07315): signal recognition particle subunit SRP54 [K03106; EC 3.6.5.4]
- ftsY (WHH00_07290): fused signal recognition particle receptor [K03110]
- yajC (WHH00_08580): preprotein translocase subunit YajC [K03210]
- yidC (WHH00_18535): YidC/Oxa1 family membrane protein insertase [K03217]
- ribD (WHH00_10580): diaminohydroxyphosphoribosylaminopyrimidine deaminase / 5-amino-6-(5-phosphoribosylamino)uracil reductase [K11752; EC 3.5.4.26, 1.1.1.193]
- WHH00_06360: glycosyltransferase [K12990; EC 2.4.1.-]
- WHH00_05705: ABC transporter substrate-binding protein [K15580]
- WHH00_13715: ABC transporter ATP-binding protein [K15583]

Name of this pathway: Quorum sensing - Pseudarthrobacter quantipunctorum
KEGG pathway pqa02024
Class: Cellular Processes > Cellular community - prokaryotes
